Protein modification > glycosylation > N-linked glycosylation > DPMS dolichol-phosphate-mannose synthase complex > catalytic component DPMS1
Chara braunii, MapMan bin assignment (PLAZA 5.0)

Identifier: 18.1.1.2.1
Parent bin: Protein modification > glycosylation > N-linked glycosylation > DPMS dolichol-phosphate-mannose synthase complex

Genes assigned to this bin (2):
- CBR_g19920
- CBR_g50625
